Organism: Terriglobus roseus DSM 18391. Proteins placed by automatic annotation (unreviewed entries).

Sub-pathway: L-homoserine from L-aspartate
Step 1 of 3: aspartate kinase (EC 2.7.2.4). Genes: Terro_2252 (I3ZGZ8), Terro_3286 (I3ZJT5)
  L-aspartate + ATP = 4-phospho-L-aspartate + ADP [RHEA:23776]
Step 3 of 3: homoserine dehydrogenase (EC 1.1.1.3). Genes: Terro_0869 (I3ZD78)
  L-homoserine + NADP(+) = L-aspartate 4-semialdehyde + NADPH + H(+) [RHEA:15761]

Sub-pathway: L-methionine from L-homocysteine (MetE route)
Step 1 of 1: 5-methyltetrahydropteroyltriglutamate--homocysteine S-methyltransferase (EC 2.1.1.14). Genes: metE (Terro_3866, I3ZLF7)
  5-methyltetrahydropteroyltri-L-glutamate + L-homocysteine = tetrahydropteroyltri-L-glutamate + L-methionine [RHEA:21196]

Sub-pathway: L-methionine from L-homocysteine (MetH route)
Step 1 of 1: methionine synthase (EC 2.1.1.13). Genes: Terro_1334 (I3ZEH5)
  (6S)-5-methyl-5,6,7,8-tetrahydrofolate + L-homocysteine = (6S)-5,6,7,8-tetrahydrofolate + L-methionine [RHEA:11172]

Not placed at a step:
Other members. Genes: Terro_3285 (I3ZJT4)

Pathway: L-methionine biosynthesis via de novo pathway (amino-acid biosynthesis) in Terriglobus roseus DSM 18391.
